L-methionine biosynthesis via salvage pathway in Clostridium argentinense CDC 2741

Class: Amino-acid biosynthesis. Proteins placed by automatic annotation (unreviewed entries).

Sub-pathway: L-methionine from S-methyl-5-thio-alpha-D-ribose 1-phosphate
Step 1 of 6: S-methyl-5-thioribose-1-phosphate isomerase (EC 5.3.1.23). Genes: mtnA (U732_1943, A0A0C1TZJ3)
  5-(methylsulfanyl)-alpha-D-ribose 1-phosphate = 5-(methylsulfanyl)-D-ribulose 1-phosphate [RHEA:19989]

Not placed at a step:
Other members. Genes: mtnN (U732_1547, A0A0C1R1G1), mtnN (U732_4088, A0A0C1U6I3)
